Organism: Alkalibaculum bacchi. Proteins placed by automatic annotation (unreviewed entries).

Sub-pathway: isocitrate from oxaloacetate
Step 1 of 2: citrate synthase (unknown stereospecificity) (EC 2.3.3.16); citrate (Si)-synthase (EC 2.3.3.1). Genes: DES36_1203 (A0A366HYF1), DES36_10661 (A0A366I9C9)
  oxaloacetate + acetyl-CoA + H2O = citrate + CoA + H(+) [RHEA:16845]

Not placed at a step:
Other members. Genes: DES36_104143 (A0A366IBH4)

Pathway: tricarboxylic acid cycle (carbohydrate metabolism) in Alkalibaculum bacchi.
